Organism: Spirodela polyrhiza
Source: MapMan bin assignment (PLAZA 5.0)

Genes assigned to this bin (3):
- Spipo12G0024900
- Spipo14G0003200
- Spipo21G0015200

MapMan bin: Phytohormone action > brassinosteroid > perception and signal transduction > receptor complex > receptor protein kinase (BRI/BRL)
Identifier: 11.3.2.1.1
Parent bin: Phytohormone action > brassinosteroid > perception and signal transduction > receptor complex
